DTTP biosynthesis in Bergeyella cardium

Class: Pyrimidine metabolism. Proteins placed by automatic annotation (unreviewed entries).

Member: thymidylate synthase (EC 2.1.1.45). Genes: thyA (DBX24_00365, A0A6P1QUK3)
  dUMP + (6R)-5,10-methylene-5,6,7,8-tetrahydrofolate = 7,8-dihydrofolate + dTMP [RHEA:12104]
